thiamine diphosphate biosynthesis IV (eukaryotes)

Organism: Olea europaea var. sylvestris
Source: Oeuropaea_sylvestrisCyc enzyme list, placed on PMN pathways by enzyme name (computationally predicted pathway/genome database)

Reactions in order:
1. 4-methyl-5-(2-phosphooxyethyl)thiazole + 4-amino-2-methyl-5-(diphosphooxymethyl)pyrimidine + H+ => thiamine phosphate + diphosphate (EC 2.5.1.3; THI-P-SYN-RXN)
   enzyme: thiamine phosphate synthase, encoded by Oeu049828.1, Oeu000735.2
2. thiamine phosphate + H2O => thiamine + phosphate (EC 3.1.3.100; RXNQT-4191)
   no enzyme is linked to this step in the database
3. thiamine + ATP => H+ + thiamine diphosphate + AMP (EC 2.7.6.2; THIAMIN-PYROPHOSPHOKINASE-RXN)
   enzyme: thiamine pyrophosphokinase, encoded by Oeu060631.1, Oeu032104.1

Genes (4): Oeu049828.1, Oeu000735.2, Oeu060631.1, Oeu032104.1

Identifier: PWY-6908
Synonyms: thiamin diphosphate biosynthesis IV (eukaryotes); vitamin B1 biosynthesis IV (eukaryotes); thiamine diphosphate biosynthesis (plants)
Pathway class: Thiamine Diphosphate Biosynthesis
Part of: superpathway of thiamine diphosphate biosynthesis III (eukaryotes)
Linked pathways: 4-amino-2-methyl-5-(diphosphooxymethyl)pyrimidine -> 4-amino-2-methyl-5-diphosphomethylpyrimidine biosynthesis II; 4-methyl-5-(2-phosphooxyethyl)thiazole -> thiazole biosynthesis III
Evidence in the reference record: computational

Summary (from the reference record of this pathway):
General Background Thiamine diphosphate, also known as vitamin B1, is known to play a fundamental role in energy metabolism. It is an essential cofactor for a variety of enzymes such as transketolase, pyruvate dehydrogenase, pyruvate decarboxylase, and α-ketoglutarate dehydrogenase [PMID 15326535]. Its discovery followed from the original early research on the anti-beriberi factor found in rice bran. Beriberi, a neurological disease, was particularly prevalent in Asia, where the refining of rice resulted in the removal of the thiamine-containing husk. Thiamine is synthesized de novo by microorganisms, plants and some lower eukaryotes (e.g. Plasmodium), but not by higher eukaryotes, which must obtain it through their diet. About This Pathway Thiamine biosynthesis is composed of the separate formation of the pyrimidine and thiazole moieties, which are subsequently coupled to form thiamine phosphate (see thiamine diphosphate biosynthesis II (Bacillus)). This pathway describes the last part of the thiamine biosynthesis pathway in Staphylococcus aureus - the coupling of the two moieties of thiamine, the thiazole and the pyrimidine, forming thiamine phosphate, and its phosphorylation to the biologically active form, thiamine diphosphate. While most bacteria achieve this phosphorylation in a single step, catalyzed by thiamine monophosphate kinase (thiL) (see thiamine diphosphate biosynthesis II (Bacillus)), eukaryotes lack that enzyme and instead utilize a pathway where thiamine phosphate is first dephosphorylated to thiamine, which is then diphosphorylated to thiamine diphosphate (see superpathway of thiamine diphosphate biosynthesis III (eukaryotes)) [PMID 19888457]. The first step in this pathway is catalyzed in Arabidopsis by the TH1 gene product, a multifunctional, chloroplast-localized protein capable of catalyzing several sequential steps in thiamine (vitamin B1) biosynthesis [PMID 17174261, 16666289]. The next step, Thiamine phosphate phosphatase, has been detected in partially purified Arabidopsis extracts, and was associated with a low molecular weight (~10 kD) protein [PMID 16666289]. However, the exact identity of this enzyme is still not known. The last step in the pathway is catalyzed in Arabidopsis by two similar cytosolic proteins, TPK1 and TPK2 [PMID 17611796]. The subcellular compartmentalization of thiamine biosynthesis is a subject of on-going investigation. While the Arabidopsis proteins TH1, ThiC, and TH1, which catalyze the early parts of the pathway, all localize to the chloroplasts [PMID 18048325, 18332905, 17174261, 11575719], the downstream TPK1 and TPK2 enzymes are both cytosolic in Arabidopsis [PMID 17611796], suggesting that intermediates in the vitamin B1 biosynthesis pathway may need to be transported out of organelles for TPP synthesis to be completed.
